IMP biosynthesis via salvage pathway in Capra hircus

Class: Purine metabolism. Proteins placed by automatic annotation (unreviewed entries).

Sub-pathway: IMP from AMP
Step 1 of 1: AMP deaminase (EC 3.5.4.6). Genes: AMPD2 (A0A452EDK4), AMPD3 (A0A452EG61), AMPD1 (A0A452ESU2)
  AMP + H2O + H(+) = IMP + NH4(+) [RHEA:14777]

Sub-pathway: IMP from hypoxanthine
Step 1 of 1: hypoxanthine phosphoribosyltransferase (EC 2.4.2.8). Genes: PRTFDC1 (A0A452F978)
  IMP + diphosphate = hypoxanthine + 5-phospho-alpha-D-ribose 1-diphosphate [RHEA:17973]
Step 1 of 1: hypoxanthine phosphoribosyltransferase (EC 2.4.2.8). Genes: HPRT1 (A0A097C2Z2)
  GMP + diphosphate = guanine + 5-phospho-alpha-D-ribose 1-diphosphate [RHEA:25424]
  IMP + diphosphate = hypoxanthine + 5-phospho-alpha-D-ribose 1-diphosphate [RHEA:17973]
